Tetrahydrofolate biosynthesis in Paenibacillus catalpae

Class: Cofactor biosynthesis. Proteins placed by automatic annotation (unreviewed entries).

Sub-pathway: 2-amino-4-hydroxy-6-hydroxymethyl-7,8-dihydropteridine diphosphate from 7,8-dihydroneopterin triphosphate
Step 3 of 4: dihydroneopterin aldolase (EC 4.1.2.25). Genes: SAMN05216378_5951 (A0A1I2HPI4)
  7,8-dihydroneopterin = 6-hydroxymethyl-7,8-dihydropterin + glycolaldehyde [RHEA:10540]
Step 4 of 4: 2-amino-4-hydroxy-6-hydroxymethyldihydropteridine diphosphokinase (EC 2.7.6.3). Genes: SAMN05216378_5952 (A0A1I2HRA4)
  6-hydroxymethyl-7,8-dihydropterin + ATP = (7,8-dihydropterin-6-yl)methyl diphosphate + AMP + H(+) [RHEA:11412]

Sub-pathway: 7,8-dihydrofolate from 2-amino-4-hydroxy-6-hydroxymethyl-7,8-dihydropteridine diphosphate and 4-aminobenzoate
Step 1 of 2: dihydropteroate synthase (EC 2.5.1.15). Genes: SAMN05216378_5950 (A0A1I2HT76)
  (7,8-dihydropterin-6-yl)methyl diphosphate + 4-aminobenzoate = 7,8-dihydropteroate + diphosphate [RHEA:19949]

Sub-pathway: 5,6,7,8-tetrahydrofolate from 7,8-dihydrofolate
Step 1 of 1: dihydrofolate reductase (EC 1.5.1.3). Genes: SAMN05216378_5119 (A0A1I2FXV3)
  (6S)-5,6,7,8-tetrahydrofolate + NADP(+) = 7,8-dihydrofolate + NADPH + H(+) [RHEA:15009]
